Organism: Mus musculus (translated from human by orthology)
Modification: phosphorylation
Evidence: text mining, prediction, high-throughput screens or automatic expansion of pathway diagrams; not curated as such by hand; the effect may be indirect

Proteins and sites reported downstream:
- Atf2: Thr53 [REACH; PMID 22545125]; Thr73 [REACH; PMID 22545125]
- Cdh5: Tyr658 [Sparser; PMID 20375003]
- Grin2b: Tyr1472 [REACH, Sparser; PMID 27240522, 28851400]
- Gsk3b: Ser9 [Sparser; PMID 33171974]
- Ifnar1: Ser523 [REACH, Sparser; PMID 21666722]; Ser526 [REACH; PMID 21666722]
- Irs1: Ser302 [REACH, Sparser; PMID 21478880, 23891856, 25381390, 29845385]; Ser632 [REACH; PMID 19808894]
- Jak2: Tyr1007 [NCI-PID; PMID 10198225, 7528775, 7594594, 8943050, 9038232, 9454765]; Tyr1008 [NCI-PID; PMID 10198225, 7528775, 7594594, 8943050, 9038232, 9454765]
- Map3k7: Thr187 [REACH, Sparser; PMID 23646170, 28507161]; Thr187 [REACH, Sparser; PMID 23646170, 28507161]; Ser412 [REACH, Sparser; PMID 28507161]; Ser439 [REACH, Sparser; PMID 28507161]; Ser441 [REACH, Sparser; PMID 28507161]
- Nfkbia: Ser32 [Sparser; PMID 16326073]
- Nr3c1: Ser221 [REACH; PMID 27288728]; Ser229 [REACH; PMID 27288728]
- Pak1: Thr423 [REACH, Sparser; PMID 26036343]
- Raf1: Ser259 [REACH; PMID 23143065]; Ser338 [REACH; PMID 23891856]
- Rela: Ser276 [REACH, Sparser; PMID 17255956, 19197368, 28317833]; Ser316 [Sparser; PMID 26999213]; Ser467 [REACH, Sparser; PMID 28317833]; Ser527 [Sparser; PMID 22240205, 24166907]; Ser531 [Sparser; PMID 22240205, 24166907]; Ser534 [REACH, Sparser; PMID 19197368, 22240205, 23666959, 24009751, 25306394, 25606026, 26870992, 28317833]; Ser538 [REACH, Sparser; PMID 19197368, 22240205, 23666959, 24009751, 25306394, 25606026, 26870992, 28317833]
- Relb: Ser451 [REACH, Sparser; PMID 30957303]
- Shc1: Ser36 [REACH; PMID 22770800]
- Src: Tyr418 [REACH, Sparser; PMID 19281832, 19878566, 20833166]; Tyr424 [REACH, Sparser; PMID 19281832, 19878566, 20833166]
- Stat1: Tyr701 [REACH; PMID 32341343]; Ser727 [REACH; PMID 12051728]
- Stat3: Tyr704 [REACH; PMID 29185442]; Tyr705 [REACH; PMID 29185442]; Ser727 [REACH; PMID 24152426]
- Tab2: Ser372 [REACH, Sparser; PMID 33469458]; Ser524 [REACH, Sparser; PMID 33469458]
- Th: Ser40 [REACH; PMID 30013513]
- Tyk2: Tyr1051 [NCI-PID; PMID 10198225, 7528775, 7594594, 8943050, 9038232, 9454765]; Tyr1052 [NCI-PID; PMID 10198225, 7528775, 7594594, 8943050, 9038232, 9454765]

Upstream protein: Il1b
Protein name: Interleukin-1 beta